Organism: Jeotgalibacillus proteolyticus. Proteins placed by automatic annotation (unreviewed entries).

Other members. Genes: lspA (C4B60_01700, A0A2S5GGM9)

Pathway: lipoprotein biosynthesis (signal peptide cleavage) (protein modification) in Jeotgalibacillus proteolyticus.
